One subsystem of 16bestgem Saccharina latissima FEMALE, a genome-scale metabolic model of Saccharina latissima: 9 reactions and 11 genes.

1. pyridoxal-5'-phosphate phosphohydrolase
   pyridoxal 5'-phosphate + H2O → pyridoxal + phosphate  (cytosol)
   Genes: (S_latissima_F_contig30_9263_1 and S_latissima_F_contig1912_5546_1) or (S_latissima_F_contig153_3716_1) or (S_latissima_F_contig30_9263_1)

2. Pyridoxine:NADP+ 4-oxidoreductase
   NADP+ + pyridoxine ⇌ H+ + NADPH + pyridoxal  (cytosol)
   Genes: (S_latissima_F_contig2160_6608_1) or (S_latissima_F_contig1219_1689_1)

3. ATP:pyridoxal 5'-phosphotransferase
   pyridoxal + ATP → pyridoxal 5'-phosphate + H+ + ADP  (cytosol)
   Genes: S_latissima_F_contig112_1005_1

4. Pyridoxamine-5'-phosphate:oxygen oxidoreductase (deaminating)
   dioxygen + H2O + pyridoxamine 5'-phosphate → ammonium + hydrogen peroxide + pyridoxal 5'-phosphate  (cytosol)
   Genes: (S_latissima_F_contig1346_2561_1) or (S_latissima_F_contig2473_7749_1 and S_latissima_F_contig49_12403_1) or (S_latissima_F_contig337_10062_1) or (S_latissima_F_contig49_12403_1) or (S_latissima_F_contig2473_7749_1) or (S_latissima_F_contig759_15437_1)

5. ATP:pyridoxal 5'-phosphotransferase
   ATP + pyridoxine → H+ + ADP + pyridoxine 5'-phosphate  (cytosol)
   Genes: S_latissima_F_contig112_1005_1

6. Pyridoxine 5-phosphate:oxygen oxidoreductase (deaminating)
   dioxygen + pyridoxine 5'-phosphate → hydrogen peroxide + pyridoxal 5'-phosphate  (cytosol)
   Genes: (S_latissima_F_contig337_10062_1) or (S_latissima_F_contig2473_7749_1 and S_latissima_F_contig49_12403_1) or (S_latissima_F_contig1346_2561_1) or (S_latissima_F_contig49_12403_1) or (S_latissima_F_contig2473_7749_1) or (S_latissima_F_contig759_15437_1)

7. pyridoxine-5'-phosphate phosphohydrolase
   pyridoxine 5'-phosphate + H2O → pyridoxine + phosphate  (cytosol)
   Genes: (S_latissima_F_contig153_3716_1) or (S_latissima_F_contig30_9263_1 and S_latissima_F_contig1912_5546_1) or (S_latissima_F_contig30_9263_1)

8. ATP:pyridoxal 5'-phosphotransferase
   ATP + pyridoxamine → H+ + ADP + pyridoxamine 5'-phosphate  (cytosol)
   Genes: S_latissima_F_contig112_1005_1

9. pyridoxamine-5'-phosphate phosphohydrolase
   pyridoxamine 5'-phosphate + H2O → pyridoxamine + phosphate  (cytosol)
   Genes: (S_latissima_F_contig153_3716_1) or (S_latissima_F_contig30_9263_1 and S_latissima_F_contig1912_5546_1) or (S_latissima_F_contig30_9263_1)

Subsystem: pyridoxal 5'-phosphate salvage II (plants)